Organism: Juglans regia
Source: PlantRegMap
Method: promoter scan with the factor's binding motif, no further support

Genes with the motif in their promoter (228):
WALNUT_00005500 WALNUT_00022423 WALNUT_00020578 WALNUT_00020334 WALNUT_00023941 WALNUT_00018297 WALNUT_00031033 WALNUT_00028734 WALNUT_00027979 WALNUT_00023656 WALNUT_00012058 WALNUT_00001275 WALNUT_00005072 WALNUT_00017038 WALNUT_00028269 WALNUT_00022296 WALNUT_00019979 WALNUT_00002649 WALNUT_00023150 WALNUT_00028697 WALNUT_00020781 WALNUT_00029703 WALNUT_00020450 WALNUT_00002891 WALNUT_00020511
WALNUT_00001984 WALNUT_00017514 WALNUT_00012036 WALNUT_00005604 WALNUT_00027030 WALNUT_00029332 WALNUT_00000524 WALNUT_00022566 WALNUT_00016560 WALNUT_00024258 WALNUT_00025764 WALNUT_00020134 WALNUT_00003328 WALNUT_00007262 WALNUT_00008008 WALNUT_00018806 WALNUT_00020214 WALNUT_00017019 WALNUT_00014038 WALNUT_00009876 WALNUT_00013096 WALNUT_00015287 WALNUT_00005773 WALNUT_00010146 WALNUT_00030183
WALNUT_00005447 WALNUT_00005795 WALNUT_00000756 WALNUT_00003676 WALNUT_00009521 WALNUT_00020252 WALNUT_00001386 WALNUT_00025978 WALNUT_00014237 WALNUT_00017892 WALNUT_00018825 WALNUT_00020286 WALNUT_00030354 WALNUT_00028744 WALNUT_00007212 WALNUT_00005463 WALNUT_00019187 WALNUT_00004369 WALNUT_00019178 WALNUT_00010025 WALNUT_00020659 WALNUT_00010485 WALNUT_00018179 WALNUT_00018053 WALNUT_00022003
WALNUT_00025130 WALNUT_00025428 WALNUT_00010590 WALNUT_00015569 WALNUT_00005087 WALNUT_00032042 WALNUT_00013935 WALNUT_00012631 WALNUT_00011751 WALNUT_00016098 WALNUT_00027234 WALNUT_00021301 WALNUT_00016894 WALNUT_00029457 WALNUT_00023499 WALNUT_00025668 WALNUT_00029871 WALNUT_00029501 WALNUT_00026702 WALNUT_00025481 WALNUT_00006010 WALNUT_00030418 WALNUT_00001494 WALNUT_00024454 WALNUT_00008057
WALNUT_00008623 WALNUT_00013097 WALNUT_00008151 WALNUT_00002198 WALNUT_00019302 WALNUT_00007832 WALNUT_00026643 WALNUT_00010720 WALNUT_00030184 WALNUT_00019891 WALNUT_00029289 WALNUT_00014355 WALNUT_00007588 WALNUT_00009676 WALNUT_00014162 WALNUT_00018737 WALNUT_00025675 WALNUT_00002440 WALNUT_00013071 WALNUT_00021876 WALNUT_00010938 WALNUT_00018098 WALNUT_00013102 WALNUT_00017485 WALNUT_00024693
WALNUT_00026273 WALNUT_00026168 WALNUT_00025902 WALNUT_00001478 WALNUT_00017952 WALNUT_00027207 WALNUT_00007700 WALNUT_00024302 WALNUT_00020266 WALNUT_00026090 WALNUT_00013643 WALNUT_00006204 WALNUT_00007398 WALNUT_00019841 WALNUT_00001702 WALNUT_00026774 WALNUT_00023451 WALNUT_00029891 WALNUT_00012232 WALNUT_00020115 WALNUT_00027756 WALNUT_00018218 WALNUT_00010941 WALNUT_00014622 WALNUT_00014122
WALNUT_00021092 WALNUT_00004152 WALNUT_00001832 WALNUT_00028282 WALNUT_00011525 WALNUT_00021285 WALNUT_00021222 WALNUT_00030671 WALNUT_00023174 WALNUT_00011752 WALNUT_00023520 WALNUT_00019923 WALNUT_00024150 WALNUT_00022467 WALNUT_00011183 WALNUT_00028018 WALNUT_00009734 WALNUT_00009089 WALNUT_00009555 WALNUT_00006970 WALNUT_00021252 WALNUT_00024229 WALNUT_00015210 WALNUT_00010337 WALNUT_00029591
WALNUT_00017692 WALNUT_00014865 WALNUT_00012985 WALNUT_00027610 WALNUT_00011151 WALNUT_00007327 WALNUT_00017539 WALNUT_00027977 WALNUT_00007758 WALNUT_00020316 WALNUT_00008800 WALNUT_00008401 WALNUT_00025352 WALNUT_00015336 WALNUT_00019357 WALNUT_00003429 WALNUT_00010368 WALNUT_00007238 WALNUT_00012928 WALNUT_00013434 WALNUT_00010157 WALNUT_00016011 WALNUT_00012398 WALNUT_00002016 WALNUT_00025683
WALNUT_00023346 WALNUT_00014220 WALNUT_00006259 WALNUT_00000784 WALNUT_00008902 WALNUT_00016967 WALNUT_00010477 WALNUT_00011757 WALNUT_00006524 WALNUT_00030960 WALNUT_00018279 WALNUT_00021711 WALNUT_00013957 WALNUT_00025259 WALNUT_00006322 WALNUT_00022604 WALNUT_00020008 WALNUT_00016094 WALNUT_00031239 WALNUT_00025506 WALNUT_00032276 WALNUT_00023197 WALNUT_00018955 WALNUT_00023169 WALNUT_00001325
WALNUT_00026247 WALNUT_00001339 WALNUT_00000188

Regulon: WALNUT_00002137 targets
